EMBL GEMs Loktanella cinnabarina LL 001: Glycine and Serine Metabolism
Organism: Loktanella cinnabarina LL 001
10 reactions and 10 genes.
The model file names no subsystems; reactions are grouped by the subsystem or pathway that their identifiers have in BiGG, VMH, KEGG or MetaCyc, so a group may be only a fragment of its pathway.

1. D-serine dehydrogenase (DSERDHr)
   NADP+ + D-Serine ⇌ 2-Aminomalonate semialdehyde + H+ + NADPH  (cytosol)
   Genes: WP_021694848.1 or WP_021695402.1

2. L-serine dehydrogenase (LSERDHr), EC 1.1.1.276
   NADP+ + L-Serine ⇌ 2-Aminomalonate semialdehyde + H+ + NADPH  (cytosol)
   Genes: WP_021694848.1 or WP_021695402.1

3. Glycerate kinase (GLYCK2), EC 2.7.1.31
   ATP + (R)-Glycerate → D-Glycerate 2-phosphate + ADP + H+  (cytosol)
   Genes: WP_021693813.1

4. Phosphoglycerate dehydrogenase (PGCD), EC 1.1.1.95
   3-Phospho-D-glycerate + NAD+ → 3-Phosphohydroxypyruvate + H+ + NADH  (cytosol)
   Genes: WP_021692388.1

5. Phosphoserine transaminase (PSERT), EC 2.6.1.52
   3-Phosphohydroxypyruvate + L-Glutamate → 2-Oxoglutarate + O-Phospho-L-serine  (cytosol)

6. Phosphoserine phosphatase (L-serine) (PSP_L), EC 3.1.3.3
   H2O + O-Phospho-L-serine → Phosphate + L-Serine  (cytosol)
   Genes: WP_021695207.1 or WP_045319558.1

7. Glycine hydroxymethyltransferase, reversible (GHMT2r), EC 2.1.2.1
   L-Serine + 5,6,7,8-Tetrahydrofolate ⇌ Glycine + H2O + 5,10-Methylenetetrahydrofolate  (cytosol)
   Genes: WP_021692460.1

8. L-serine deaminase (SERD_L), EC 4.3.1.19
   L-Serine → Ammonium + Pyruvate  (cytosol)
   Genes: WP_021695290.1

9. D-serine deaminase (SERD_D), EC 4.3.1.18
   D-Serine → Ammonium + Pyruvate  (cytosol)
   Genes: WP_021695290.1

10. L-threonine dehydrogenase (THRD), EC 1.1.1.103
   NAD+ + L-Threonine → L-2-Amino-3-oxobutanoate + H+ + NADH  (cytosol)
   Genes: WP_021693438.1 or WP_021694844.1

Genes: WP_021694848.1, WP_021695402.1, WP_021692460.1, WP_021693813.1, WP_021692388.1, WP_021695207.1, WP_045319558.1, WP_021695290.1, WP_021693438.1, WP_021694844.1